Methionine and cysteine metabolism in Bacteroides uniformis ERR1022322
Subsystem of AGORA2 Bacteroides uniformis ERR1022322, a genome-scale metabolic model of Bacteroides uniformis ERR1022322, version 2.01. It holds 16 reactions and 21 genes.

reaction | equation | compartment | EC | gene rule | PMID
S-adenosylhomocysteine nucleosidase reversible | S-Adenosyl-L-homocysteine + H2O <=> Adenine + S-Ribosyl-L-homocysteine | cytosol | 3.2.2.9 | (ERR1022322.contigs.RAST.CDS.3641 or ERR1022322.contigs.RAST.CDS.2152) and (ERR1022322.contigs.RAST.CDS.3641 or ERR1022322.contigs.RAST.CDS.2152) | -
S-ribosylhomocysteine cleavage enzyme | S-Ribosyl-L-homocysteine => 4,5-dihydroxy-2,3-pentanedione + L-homocysteine | cytosol | 4.4.1.21 | ERR1022322.contigs.RAST.CDS.3642 | -
O-Acetyl-L-homoserine acetate-lyase | O-Acetyl-L-homoserine + Reduced thioredoxin + thiosulfate(2-) <=> Acetate + H+ + L-homocysteine + Sulfite + Oxidized thioredoxin | cytosol | 2.5.1.49 | ERR1022322.contigs.RAST.CDS.3970 or ERR1022322.contigs.RAST.CDS.2198 | -
cysteine synthase (Thiosulfate) | O-Acetyl-L-serine + Reduced thioredoxin + thiosulfate(2-) <=> Acetate + L-cysteine + H+ + Sulfite + Oxidized thioredoxin | cytosol | 2.5.1.47 | ERR1022322.contigs.RAST.CDS.2025 or ERR1022322.contigs.RAST.CDS.507 or ERR1022322.contigs.RAST.CDS.3527 | -
Cysteine Desulfhydrase | L-cysteine + H2O => Hydrogen sulfide + Ammonium + Pyruvate | cytosol | 4.4.1.1 | ERR1022322.contigs.RAST.CDS.1706 or ERR1022322.contigs.RAST.CDS.2605 | -
O-acetylhomoserine (thiol)-lyase | O-Acetyl-L-homoserine + Hydrogen sulfide => Acetate + H+ + L-homocysteine | cytosol | 2.5.1.49 | ERR1022322.contigs.RAST.CDS.3970 or ERR1022322.contigs.RAST.CDS.2198 | -
5-MethyltetrahydrofolateL-homocysteine S-methyltransferase | 5-Methyltetrahydrofolate + L-homocysteine <=> H+ + L-methionine + 5,6,7,8-Tetrahydrofolate | cytosol | 2.1.1.13 | ERR1022322.contigs.RAST.CDS.2290 or ERR1022322.contigs.RAST.CDS.3856 | -
Methionine Adenosyltransferase | ATP + H2O + L-methionine => S-Adenosyl-L-methionine + phosphate + Diphosphate | cytosol | 2.5.1.6 | ERR1022322.contigs.RAST.CDS.1621 | -
L-methionine-S-oxide reductase, reversible | L-Methionine Sulfoxide + Reduced thioredoxin <=> H2O + L-methionine + Oxidized thioredoxin | cytosol | 1.8.4.13, 1.8.4.14 | ERR1022322.contigs.RAST.CDS.4088 | -
cysteine synthase | O-Acetyl-L-serine + Hydrogen sulfide => Acetate + L-cysteine + H+ | cytosol | 2.5.1.47 | ERR1022322.contigs.RAST.CDS.3527 or ERR1022322.contigs.RAST.CDS.2025 or ERR1022322.contigs.RAST.CDS.507 | -
O-succinylhomoserine lyase (H2S), irreversible | Hydrogen sulfide + O-Succinyl-L-homoserine => H+ + L-homocysteine + Succinate | cytosol | 4.2.99.9 | ERR1022322.contigs.RAST.CDS.3970 or ERR1022322.contigs.RAST.CDS.2198 | -
cystathionine b-lyase | L-cystathionine + H2O => L-homocysteine + Ammonium + Pyruvate | cytosol | 4.4.1.8 | ERR1022322.contigs.RAST.CDS.1706 or ERR1022322.contigs.RAST.CDS.2605 | -
homoserine O-succinyltransferase | L-homoserine + Succinyl-CoA => CoA + O-Succinyl-L-homoserine | cytosol | 2.3.1.46 | ERR1022322.contigs.RAST.CDS.1299 | -
RE3009C | Phosphoadenosine phosphosulfate + Reduced thioredoxin => 2 H+ + adenosine 3,5-bismonophosphate(4-) + Sulfite + Oxidized thioredoxin | cytosol | - | ERR1022322.contigs.RAST.CDS.3579 and unknown gene | -
Serine acetyltransferase (EC 2.3.1.30) | Acetyl-CoA + L-serine => O-Acetyl-L-serine + CoA | cytosol | 2.3.1.30 | ERR1022322.contigs.RAST.CDS.1456 or ERR1022322.contigs.RAST.CDS.506 or ERR1022322.contigs.RAST.CDS.2418 or ERR1022322.contigs.RAST.CDS.3526 | -
L-Serine Ammonia-Lyase Ec:4.3.1.17 | L-serine => Ammonium + Pyruvate | cytosol | 4.3.1.17 | ERR1022322.contigs.RAST.CDS.3754 and ERR1022322.contigs.RAST.CDS.3754 | -

Genes: ERR1022322.contigs.RAST.CDS.3641, ERR1022322.contigs.RAST.CDS.2152, ERR1022322.contigs.RAST.CDS.3970, ERR1022322.contigs.RAST.CDS.2198, ERR1022322.contigs.RAST.CDS.1706, ERR1022322.contigs.RAST.CDS.2605, ERR1022322.contigs.RAST.CDS.3527, ERR1022322.contigs.RAST.CDS.2025, ERR1022322.contigs.RAST.CDS.507, ERR1022322.contigs.RAST.CDS.1299, ERR1022322.contigs.RAST.CDS.1621, ERR1022322.contigs.RAST.CDS.4088, ERR1022322.contigs.RAST.CDS.2290, ERR1022322.contigs.RAST.CDS.3856, ERR1022322.contigs.RAST.CDS.3579, ERR1022322.contigs.RAST.CDS.3642, ERR1022322.contigs.RAST.CDS.1456, ERR1022322.contigs.RAST.CDS.506, ERR1022322.contigs.RAST.CDS.2418, ERR1022322.contigs.RAST.CDS.3526, ERR1022322.contigs.RAST.CDS.3754